(R)-pantothenate biosynthesis in Micromonospora echinofusca

Class: Cofactor biosynthesis. Proteins placed by automatic annotation (unreviewed entries).

Sub-pathway: (R)-pantoate from 3-methyl-2-oxobutanoate
Step 1 of 2: 3-methyl-2-oxobutanoate hydroxymethyltransferase (EC 2.1.2.11). Genes: panB (GA0070610_1237, A0A1C5G592)
  (6R)-5,10-methylene-5,6,7,8-tetrahydrofolate + 3-methyl-2-oxobutanoate + H2O = 2-dehydropantoate + (6S)-5,6,7,8-tetrahydrofolate [RHEA:11824]

Sub-pathway: beta-alanine from L-aspartate
Step 1 of 1: aspartate 1-decarboxylase (EC 4.1.1.11). Genes: panD (GA0070610_6062, A0A1C5GIQ3)
  L-aspartate + H(+) = beta-alanine + CO2 [RHEA:19497]

Sub-pathway: (R)-pantothenate from (R)-pantoate and beta-alanine
Step 1 of 1: pantoate--beta-alanine ligase (AMP-forming) (EC 6.3.2.1). Genes: panC (GA0070610_6061, A0A1C5GIS1)
  (R)-pantoate + beta-alanine + ATP = (R)-pantothenate + AMP + diphosphate + H(+) [RHEA:10912]
